D-mannose degradation

Organism: Salvia miltiorrhiza Bunge
Source: RedsageCyc enzyme list, placed on PMN pathways by enzyme name (computationally predicted pathway/genome database)

Identifier: MANNCAT-PWY
Pathway class: D-Mannose-Degradation
Linked pathways: β-D-fructofuranose 6-phosphate -> glycolysis II (from fructose 6-phosphate)
Evidence in the reference record: experimental

Summary (from the reference record of this pathway):
Note: The existence of this pathway has been computationally predicted in more than one plant species. The set of predicted target species can be identified by clicking on the computer icon in the upper right corner of the pathway page and reading the CURATOR11 references. Preliminary reviews by PMN curators, based on various criteria, indicate that the pathway might be relevant in the predicted target species. Nevertheless, experimental evidence to support the existence of this pathway in these species was not found through a literature scan. General Information: There is no convincing evidence for the occurence of free mannose in plants other than during the breakdown of reserve mannans of seeds and the storage mannans of certain vegetative organs. Release of free mannose from storage polymers requires the cooperative activity of α-glycosidases, β-mannanases and β-mannosidases (for review, see ). Nevertheless, D-mannose is a common constituent of carbohydrates and glycoproteins in the cell wall. Following a study of two hexokinases (HKs) in spinach (hexokinases I and II), which were shown to have very low apparent Km values for mannose and high mannokinase activity, it was postulated that those enzymes might contribute to an apparent lack of free mannose in green leaves. In general, mannose is transported into the cell and phosphorylated by HK with an efficiency comparable to glucose. However, the metabolism of α-D-mannose 6-phosphate by either hexose phosphate isomerase (as depicted in this pathway; EC 5.3.1.8) or hexose-6-phosphate dehydrogenase is inefficient (for review, see [PMID 7827498]).

Steps:
1. an [HPr protein]-Nπ-phospho-L-histidine [in] + D-mannopyranose [out] => D-mannopyranose 6-phosphate [in] + an [HPr]-L-histidine [in] (EC 2.7.1.191; TRANS-RXN-165; location: inner membrane (sensu Gram-negative Bacteria))
   no enzyme is linked to this step in the database
2. D-mannopyranose 6-phosphate <=> β-D-fructofuranose 6-phosphate (EC 5.3.1.8; MANNPISOM-RXN)
   enzyme: mannose-6-phosphate isomerase, encoded by SMIL_00005992, SMIL_00008888

Genes (2): SMIL_00005992, SMIL_00008888
